Pathway: Sulfur relay system - Microcystis protocystis
KEGG pathway mprc04122
Organism: Microcystis protocystis (Prokaryotes > Bacteria > Cyanobacteriota > Microcystis)
Genes are placed on KEGG's reference pathway by orthology. The organism may not use every step.
Only part of this genome's gene assignments is listed here.
Class: Genetic Information Processing > Folding, sorting and degradation

Genes:
* mnmA (ACQY1X_19255): tRNA-uridine 2-sulfurtransferase [K00566; EC 2.8.1.13]
* thiS (ACQY1X_08330): sulfur carrier protein [K03154]
* moaC (ACQY1X_16365): cyclic pyranopterin monophosphate synthase [K03637; EC 4.6.1.17]
* moaA (ACQY1X_01465): GTP 3',8-cyclase [K03639; EC 4.1.99.22]
* moeB (ACQY1X_20745): sulfur-carrier protein adenylyltransferase/sulfurtransferase [K21147; EC 2.7.7.80, 2.7.7.-, 2.8.1.11, 2.8.1.-]
